Organism: Paraburkholderia phenazinium. Proteins placed by automatic annotation (unreviewed entries).

Other members. Genes: acpP (SAMN05444165_5326, A0A1N6FLL2)

Pathway: KDO(2)-lipid A biosynthesis (glycolipid biosynthesis) in Paraburkholderia phenazinium.
